EMBL GEMs Desulfovibrio alcoholivorans DSM 5433: Cofactor and Prosthetic Group Biosynthesis
Organism: Desulfovibrio alcoholivorans DSM 5433
114 reactions and 95 genes.
The model file names no subsystems; reactions are grouped by the subsystem or pathway that their identifiers have in BiGG, VMH, KEGG or MetaCyc, so a group may be only a fragment of its pathway.

1. 4-aminobenzoate synthase (ADCL), EC 4.1.3.38
   4-amino-4-deoxychorismate -> 4-Aminobenzoate + H+ + Pyruvate  (cytosol)
   Genes: WP_029457738.1

2. Dihydropteroate synthase (DHPS2), EC 2.5.1.15
   4-Aminobenzoate + 6-hydroxymethyl-dihydropterin pyrophosphate -> Dihydropteroate + Diphosphate  (cytosol)
   Genes: WP_029458719.1

3. Dihydrofolate synthase (DHFS), EC 6.3.2.17
   ATP + Dihydropteroate + L-Glutamate -> ADP + 7,8-Dihydrofolate + H+ + Phosphate  (cytosol)
   Genes: WP_029461060.1

4. Dihydrofolate reductase (DHFR), EC 1.5.1.3
   7,8-Dihydrofolate + H+ + NADPH <-> NADP+ + 5,6,7,8-Tetrahydrofolate  (cytosol)

5. 1-deoxy-D-xylulose 5-phosphate synthase (DXPS), EC 2.2.1.7
   Glyceraldehyde 3-phosphate + H+ + Pyruvate -> CO2 + 1-deoxy-D-xylulose 5-phosphate  (cytosol)
   Genes: WP_029458801.1

6. 1-deoxy-D-xylulose reductoisomerase (DXPRIi), EC 1.1.1.267
   1-deoxy-D-xylulose 5-phosphate + H+ + NADPH -> 2-C-methyl-D-erythritol 4-phosphate + NADP+  (cytosol)
   Genes: WP_052360201.1

7. 2-C-methyl-D-erythritol 4-phosphate cytidylyltransferase (MEPCT), EC 2.7.7.60
   2-C-methyl-D-erythritol 4-phosphate + CTP + H+ -> 4-(cytidine 5'-diphospho)-2-C-methyl-D-erythritol + Diphosphate  (cytosol)
   Genes: WP_029458520.1

8. 4-(cytidine 5'-diphospho)-2-C-methyl-D-erythritol kinase (CDPMEK), EC 2.7.1.148
   4-(cytidine 5'-diphospho)-2-C-methyl-D-erythritol + ATP -> 2-phospho-4-(cytidine 5'-diphospho)-2-C-methyl-D-erythritol + ADP + H+  (cytosol)
   Genes: WP_029460876.1

9. 2-C-methyl-D-erythritol 2,4-cyclodiphosphate synthase (MECDPS), EC 4.6.1.12
   2-phospho-4-(cytidine 5'-diphospho)-2-C-methyl-D-erythritol -> 2-C-methyl-D-erythritol 2,4-cyclodiphosphate + CMP  (cytosol)
   Genes: WP_029458520.1

10. 2C-methyl-D-erythritol 2,4 cyclodiphosphate dehydratase (MECDPDH2)
   2-C-methyl-D-erythritol 2,4-cyclodiphosphate + NADH -> 1-hydroxy-2-methyl-2-(E)-butenyl 4-diphosphate + H2O + NAD+  (cytosol)
   Genes: WP_029458795.1

11. 1-hydroxy-2-methyl-2-(E)-butenyl 4-diphosphate reductase (dmpp) (DMPPS), EC 1.17.1.2
   H+ + 1-hydroxy-2-methyl-2-(E)-butenyl 4-diphosphate + NADH -> Dimethylallyl diphosphate + H2O + NAD+  (cytosol)
   Genes: WP_029456802.1 or WP_029458899.1

12. Dimethylallyltranstransferase (DMATT), EC 2.5.1.1
   Dimethylallyl diphosphate + Isopentenyl diphosphate -> Geranyl diphosphate + Diphosphate  (cytosol)
   Genes: WP_029457380.1 or WP_029458799.1

13. Geranyltranstransferase (GRTT), EC 2.5.1.10
   Geranyl diphosphate + Isopentenyl diphosphate -> Farnesyl diphosphate + Diphosphate  (cytosol)
   Genes: WP_029457380.1 or WP_029458799.1

14. Heme O synthase (HEMEOS), EC 2.5.1.-
   Farnesyl diphosphate + H2O + Protoheme -> Heme O + Diphosphate  (cytosol)
   Genes: WP_084158732.1

15. Octaprenyl pyrophosphate synthase (OCTDPS), EC 2.5.1.90
   Farnesyl diphosphate + 5 Isopentenyl diphosphate -> All-trans-Octaprenyl diphosphate + 5 Diphosphate  (cytosol)
   Genes: WP_029457380.1

16. 1,4-dihydroxy-2-naphthoate octaprenyltransferase (DHNAOT)
   1,4-Dihydroxy-2-naphthoate + All-trans-Octaprenyl diphosphate -> 2-Demethylmenaquinone 8 + CO2 + H+ + Diphosphate  (cytosol)

17. S-adenosylmethione:2-demethylmenaquinone methyltransferase (AMMQT8_2)
   2-Demethylmenaquinone 8 + S-Adenosyl-L-methionine -> S-Adenosyl-L-homocysteine + H+ + Menaquinone 8  (cytosol)
   Genes: WP_029460066.1

18. L-aspartate oxidase (ASPO4)
   L-Aspartate + Menaquinone 8 -> H+ + Iminoaspartate + Menaquinol 8  (cytosol)
   Genes: WP_029459868.1

19. Quinolinate synthase (QULNS), EC 2.5.1.72
   Dihydroxyacetone phosphate + Iminoaspartate -> 2 H2O + Phosphate + Quinolinate  (cytosol)
   Genes: WP_029459867.1

20. Nicotinate-nucleotide diphosphorylase (carboxylating) (NNDPR), EC 2.4.2.19
   2 H+ + 5-Phospho-alpha-D-ribose 1-diphosphate + Quinolinate -> CO2 + Nicotinate D-ribonucleotide + Diphosphate  (cytosol)
   Genes: WP_029459866.1

21. 1,4-dihydroxy-2-naphthoate octaprenyltransferase (DHNAOT4), EC 2.5.1.74
   1,4-Dihydroxy-2-naphthoate + H+ + All-trans-Octaprenyl diphosphate -> 2-Demethylmenaquinol 8 + CO2 + Diphosphate  (cytosol)

22. S-adenosylmethione:2-demthylmenaquinole methyltransferase (menaquinone 8) (AMMQLT8), EC 2.1.1.163
   2-Demethylmenaquinol 8 + S-Adenosyl-L-methionine -> S-Adenosyl-L-homocysteine + H+ + Menaquinol 8  (cytosol)
   Genes: WP_029456703.1 or WP_029459466.1 or WP_029460066.1 or WP_043785708.1

23. Hydroxybenzoate octaprenyltransferase (HBZOPT), EC 2.5.1.39
   4-Hydroxybenzoate + All-trans-Octaprenyl diphosphate -> 3-Octaprenyl-4-hydroxybenzoate + Diphosphate  (cytosol)

24. Octaprenyl-hydroxybenzoate decarboxylase (OPHBDC), EC 4.1.1.98
   3-Octaprenyl-4-hydroxybenzoate + H+ -> 2-Octaprenylphenol + CO2  (cytosol)
   Genes: WP_029458356.1 or WP_029459436.1 or (WP_029458356.1 and WP_029459436.1)

25. 2-Octaprenylphenol hydroxylase (OPHHX)
   2-Octaprenylphenol + 0.5 O2 -> 2-Octaprenyl-6-hydroxyphenol  (cytosol)
   Genes: WP_029460329.1

26. Undecaprenyl diphosphate synthase (UDCPDPS), EC 2.5.1, 2.5.1.31, 2.5.1.
   Farnesyl diphosphate + 8 Isopentenyl diphosphate -> 8 Diphosphate + Undecaprenyl diphosphate  (cytosol)
   Genes: WP_029459707.1

27. Isopentenyl-diphosphate D-isomerase (IPDDI), EC 5.3.3.2
   Isopentenyl diphosphate <-> Dimethylallyl diphosphate  (cytosol)
   Genes: WP_029461160.1

28. 1-hydroxy-2-methyl-2-(E)-butenyl 4-diphosphate reductase (ipdp) (IPDPS), EC 1.17.1.2
   H+ + 1-hydroxy-2-methyl-2-(E)-butenyl 4-diphosphate + NADH -> H2O + Isopentenyl diphosphate + NAD+  (cytosol)
   Genes: WP_029456802.1 or WP_029458899.1

29. Pyridoxine 5'-phosphate synthase (PDX5PS)
   1-deoxy-D-xylulose 5-phosphate + NAD+ + O-Phospho-4-hydroxy-L-threonine -> CO2 + H+ + 2 H2O + NADH + Pyridoxine 5'-phosphate + Phosphate  (cytosol)
   Genes: WP_029458534.1 and WP_029458696.1

30. Pyridoxine 5'-phosphate oxidase (PDX5POi), EC 1.4.3.5
   O2 + Pyridoxine 5'-phosphate -> Hydrogen peroxide + Pyridoxal 5'-phosphate  (cytosol)
   Genes: WP_029458694.1

31. Alanine transaminase (ALATA_L2)
   L-Alanine + Pyridoxal 5'-phosphate -> Pyridoxamine 5'-phosphate + Pyruvate  (cytosol)

32. Pyridoxamine 5'-phosphate oxidase (PYAM5PO), EC 1.4.3.5
   H2O + O2 + Pyridoxamine 5'-phosphate -> Hydrogen peroxide + Ammonium + Pyridoxal 5'-phosphate  (cytosol)
   Genes: WP_029458694.1

33. Thiazole phosphate synthesis (THZPSN)
   ATP + L-Cysteine + 1-deoxy-D-xylulose 5-phosphate + L-Tyrosine -> 4-Methyl-5-(2-phosphoethyl)-thiazole + L-Alanine + AMP + CO2 + H+ + H2O + Diphosphate + 4-Hydroxy-benzyl alcohol  (cytosol)
   Genes: WP_029457777.1

34. Thiamine-phosphate diphosphorylase (TMPPP), EC 2.5.1.3
   2-Methyl-4-amino-5-hydroxymethylpyrimidine diphosphate + 4-Methyl-5-(2-phosphoethyl)-thiazole + H+ -> Diphosphate + Thiamin monophosphate  (cytosol)
   Genes: WP_029458283.1 or WP_029461095.1

35. Thiamine-phosphate kinase (TMPK), EC 2.7.4.16
   ATP + Thiamin monophosphate -> ADP + Thiamine diphosphate  (cytosol)
   Genes: WP_029459805.1

36. 4-amino-2-methyl-5-phosphomethylpyrimidine synthetase (AMPMS2)
   5-amino-1-(5-phospho-D-ribosyl)imidazole + H2O + NAD+ -> 4-Amino-2-methyl-5-phosphomethylpyrimidine + 2 Formate + 3 H+ + NADH  (cytosol)
   Genes: WP_029460780.1

37. Phosphomethylpyrimidine kinase (PMPK), EC 2.7.4.7
   4-Amino-2-methyl-5-phosphomethylpyrimidine + ATP -> 2-Methyl-4-amino-5-hydroxymethylpyrimidine diphosphate + ADP  (cytosol)
   Genes: WP_029458283.1

38. L-aspartate oxidase (ASPO3)
   L-Aspartate + Ubiquinone-8 -> H+ + Iminoaspartate + Ubiquinol-8  (cytosol)
   Genes: WP_029459868.1

39. L-aspartate oxidase (ASPO5), EC 1.5.99
   L-Aspartate + Fumarate -> H+ + Iminoaspartate + Succinate  (cytosol)
   Genes: WP_029459868.1 or WP_029459980.1

40. L-aspartate oxidase (ASPO6), EC 1.4.3.16
   L-Aspartate + O2 -> H+ + Hydrogen peroxide + Iminoaspartate  (cytosol)
   Genes: WP_029459868.1

41. Biotin synthase (BTS3r), EC 2.8.1.6
   Dethiobiotin + 2 Sulfur <-> Biotin + Hydrogen sulfide  (cytosol)
   Genes: WP_084158893.1

42. Cyclic pyranopterin monophosphate synthase (CPMPS), EC 4.1.99.18
   GTP + H2O -> Cyclic pyranopterin monophosphate + Diphosphate  (cytosol)
   Genes: WP_029459916.1 and WP_029460535.1

43. Molybdopterin synthase (MPTS)
   Cyclic pyranopterin monophosphate + Cu2+ + 2 MoaD Protein with thiocarboxylate -> 5 H+ + 2 MoaD Protein with carboxylate + Molybdopterin  (cytosol)

44. Molybdopterin synthase sulfurylase (MPTSS)
   ATP + H+ + MoaD Protein with carboxylate -> MoaD Protein with bound AMP + Diphosphate  (cytosol)
   Genes: WP_029456817.1

45. MoaD sulfuration (nadh, assumed) (MOADSUx)
   IscS with bound sulfur + MoaD Protein with bound AMP + NADH -> AMP + IscS sulfur acceptor protein + MoaD Protein with thiocarboxylate + NAD+  (cytosol)
   Genes: WP_029458659.1 and WP_029458866.1

46. ISC Cysteine desulfuration (ICYSDS)
   L-Cysteine + IscS sulfur acceptor protein -> L-Alanine + IscS with bound sulfur  (cytosol)
   Genes: WP_029458659.1

47. ISC [2Fe-2S] regeneration (I2FE2SR)
   [2Fe-1S] desulfurated iron-sulfur cluster + IscS with bound sulfur + IscU scaffold protein -> 4 H+ + IscS sulfur acceptor protein + IscU with bound [2Fe-2S] cluster  (cytosol)
   Genes: WP_029458658.1 and WP_029458659.1

48. ISC [2Fe-2S] Synthesis II (I2FE2SS2)
   FADH2 + 2 Fe2+ + 2 IscS with bound sulfur + IscU with bound [2Fe-2S] cluster -> FAD + 6 H+ + 2 IscS sulfur acceptor protein + IscU with two bound [2Fe-2S] clusters  (cytosol)
   Genes: WP_029458658.1 and WP_029458659.1

49. ISC [4Fe-4S] Reduction (I4FE4SR)
   FADH2 + 2 H+ + IscU with two bound [2Fe-2S] clusters -> FAD + IscU with bound [4Fe-4S] cluster  (cytosol)
   Genes: WP_029458658.1 and WP_029458659.1

50. ISC [4Fe-4S] Transfer (I4FE4ST)
   4 H+ + IscU with bound [4Fe-4S] cluster -> [4Fe-4S] iron-sulfur cluster + IscU scaffold protein  (cytosol)
   Genes: WP_029458658.1 and WP_029458659.1

51. Lipoate synthase (LIPOS)
   [4Fe-4S] iron-sulfur cluster + 2 S-Adenosyl-L-methionine + H+ + NAD+ + Octanoate (protein bound) -> [2Fe-2S] iron-sulfur cluster + 2 5'-Deoxyadenosine + 2 Fe2+ + Lipoate (protein bound) + 2 L-Methionine + NADH  (cytosol)
   Genes: WP_029459155.1

52. Biotin synthase (BTS5)
   [2Fe-2S] iron-sulfur cluster + S-Adenosyl-L-methionine + Dethiobiotin -> [2Fe-1S] desulfurated iron-sulfur cluster + Biotin + 5'-Deoxyadenosine + H+ + L-Methionine  (cytosol)
   Genes: WP_029457669.1

53. 5'-deoxyadenosine nuclosidase (5DOAN)
   5'-Deoxyadenosine + H2O -> 5'-deoxyribose + Adenine  (cytosol)

54. Ferrochelatase (FCLT), EC 4.99.1.1
   Fe2+ + Protoporphyrin -> 2 H+ + Protoheme  (cytosol)

55. Sirohydrochlorin ferrochelatase (SHCHF), EC 4.99.1.4
   Fe2+ + Sirohydrochlorin -> 3 H+ + Siroheme  (cytosol)
   Genes: WP_029459338.1

56. ISC [2Fe-2S] Transfer (I2FE2ST)
   4 H+ + IscU with bound [2Fe-2S] cluster -> [2Fe-2S] iron-sulfur cluster + IscU scaffold protein  (cytosol)
   Genes: WP_029458658.1 and WP_029458659.1

57. Molybdopterin adenylyltransferase (MPTAT), EC 2.7.7.75
   ATP + H+ + Molybdopterin -> Adenylated molybdopterin + Diphosphate  (cytosol)
   Genes: WP_029459537.1

58. Bis-molybdenum cofactor synthase (BMOCOS)
   Molybdenum cofactor + Adenylated molybdopterin -> AMP + Bis-molybdenum cofactor + Cu2+  (cytosol)
   Genes: WP_029456714.1

59. Bis-molybdopterin guanine dinucleotide synthase (single GDP) (BMOGDS1)
   Bis-molybdenum cofactor + GTP + H+ -> Bis-molybdopterin mono-guanine dinucleotide + Diphosphate  (cytosol)
   Genes: WP_029458783.1 or WP_029458784.1

60. Bis-molybdopterin guanine dinucleotide synthase (BMOGDS2)
   Bis-molybdopterin mono-guanine dinucleotide + GTP + H+ -> Bis-molybdopterin guanine dinucleotide + Diphosphate  (cytosol)
   Genes: WP_029458783.1 or WP_029458784.1

61. Molybdenum cofactor synthase (MOCOS)
   2 H+ + Molybdate + Adenylated molybdopterin -> AMP + Cu2+ + H2O + Molybdenum cofactor  (cytosol)
   Genes: WP_029456714.1

62. 3,4-Dihydroxy-2-butanone-4-phosphate synthase (DB4PS), EC 4.1.99.12
   D-Ribulose 5-phosphate -> 3,4-dihydroxy-2-butanone 4-phosphate + Formate + H+  (cytosol)
   Genes: WP_029459986.1 or WP_029460897.1

63. Riboflavin synthase (RBFSa), EC 2.5.1.78
   4-(1-D-Ribitylamino)-5-aminouracil + 3,4-dihydroxy-2-butanone 4-phosphate -> 6,7-Dimethyl-8-(1-D-ribityl)lumazine + 2 H2O + Phosphate  (cytosol)
   Genes: WP_029459987.1 or (WP_029459987.1 and WP_029460494.1)

64. Riboflavin synthase (RBFSb), EC 2.5.1.9
   2 6,7-Dimethyl-8-(1-D-ribityl)lumazine -> 4-(1-D-Ribitylamino)-5-aminouracil + Riboflavin  (cytosol)
   Genes: WP_029459987.1 and WP_029460494.1

65. Flavin reductase (NAD) (FLVRx), EC 1.5.1.41
   H+ + NADH + Riboflavin -> NAD+ + Reduced riboflavin  (cytosol)
   Genes: WP_029460585.1

66. Riboflavin kinase (RBFK), EC 2.7.1.26
   ATP + Riboflavin -> ADP + FMN + H+  (cytosol)
   Genes: WP_029459584.1

67. FMN adenylyltransferase (FMNAT), EC 2.7.7.2
   ATP + FMN + H+ -> FAD + Diphosphate  (cytosol)
   Genes: WP_029459584.1

68. FMN reductase (FMNRx), EC 1.5.1.42
   FMN + H+ + NADH -> Reduced FMN + NAD+  (cytosol)
   Genes: WP_029457439.1

69. Erythrose 4-phosphate dehydrogenase (E4PD), EC 1.2.1.72
   D-Erythrose 4-phosphate + H2O + NAD+ <-> 4-Phospho-D-erythronate + 2 H+ + NADH  (cytosol)
   Genes: WP_029460123.1

70. Erythronate 4-phosphate (4per) dehydrogenase (PERD), EC 1.1.1.290
   4-Phospho-D-erythronate + NAD+ <-> H+ + NADH + 2-Oxo-3-hydroxy-4-phosphobutanoate  (cytosol)

71. O-Phospho-4-hydroxy-L-threonine:2-oxoglutarate aminotransferase (OHPBAT), EC 2.6.1.52
   L-Glutamate + 2-Oxo-3-hydroxy-4-phosphobutanoate <-> 2-Oxoglutarate + O-Phospho-4-hydroxy-L-threonine  (cytosol)
   Genes: WP_029457746.1

72. GDP diphosphokinase (GDPDPK), EC 2.7.6.5
   ATP + GDP -> AMP + H+ + Guanosine 3',5'-bis(diphosphate)  (cytosol)
   Genes: WP_029460927.1

73. Guanosine-3',5'-bis(diphosphate) 3'-diphosphatase (PPGPPDP), EC 3.1.7.2
   H2O + Guanosine 3',5'-bis(diphosphate) -> GDP + Diphosphate  (cytosol)
   Genes: WP_029457494.1

74. Glutathione oxidoreductase (GTHOr), EC 1.8.1.7
   Oxidized glutathione + H+ + NADPH <-> 2 Reduced glutathione + NADP+  (cytosol)
   Genes: WP_029457408.1

75. Glutathione hydralase (periplasmic) (GTHRDHpp), EC 3.4.19, 3.4.19.13
   Reduced glutathione + H2O -> Cys-Gly + L-Glutamate  (periplasm)
   Genes: WP_052360277.1

76. GTP cyclohydrolase I (GTPCI), EC 3.5.4.16
   GTP + H2O -> 2-Amino-4-hydroxy-6-(erythro-1,2,3-trihydroxypropyl)dihydropteridine triphosphate + Formate + H+  (cytosol)
   Genes: WP_029457981.1 or WP_052360209.1

77. Dihydroneopterin triphosphate pyrophosphatase (DNTPPA), EC 3.6.1.67
   2-Amino-4-hydroxy-6-(erythro-1,2,3-trihydroxypropyl)dihydropteridine triphosphate + H2O -> Dihydroneopterin monophosphate + H+ + Diphosphate  (cytosol)
   Genes: WP_029459097.1 or WP_029459306.1 or WP_029459330.1

78. Dihydroneopterin monophosphate dephosphorylase (DNMPPA), EC 3.6.1.-
   Dihydroneopterin monophosphate + H2O -> Dihydroneopterin + Phosphate  (cytosol)
   Genes: WP_029459097.1 or WP_029459306.1

79. Dihydroneopterin aldolase reversible (DHNPA2r), EC 4.1.2.25
   Dihydroneopterin <-> 6-hydroxymethyl dihydropterin + Glycolaldehyde  (cytosol)
   Genes: WP_029460510.1

80. 6-hydroxymethyl-dihydropterin pyrophosphokinase (HPPK2), EC 2.7.6.3
   6-hydroxymethyl dihydropterin + ATP -> 6-hydroxymethyl-dihydropterin pyrophosphate + AMP + H+  (cytosol)
   Genes: WP_043785529.1

81. GTP cyclohydrolase II (25drapp) (GTPCII2), EC 3.5.4.25
   GTP + 3 H2O -> 2,5-Diamino-6-(ribosylamino)-4-(3H)-pyrimidinone 5'-phosphate + Formate + 2 H+ + Diphosphate  (cytosol)
   Genes: WP_029459986.1

82. Diaminohydroxyphosphoribosylaminopryrimidine deaminase (25drapp) (DHPPDA2), EC 3.5.4.26
   2,5-Diamino-6-(ribosylamino)-4-(3H)-pyrimidinone 5'-phosphate + H+ + H2O -> 5-Amino-6-(5'-phosphoribosylamino)uracil + Ammonium  (cytosol)
   Genes: WP_029457500.1

83. 5-amino-6-(5-phosphoribosylamino)uracil reductase (APRAUR), EC 1.1.1.193
   5-Amino-6-(5'-phosphoribosylamino)uracil + H+ + NADPH -> 5-Amino-6-(5'-phosphoribitylamino)uracil + NADP+  (cytosol)
   Genes: WP_029457500.1

84. Pyrimidine phosphatase (PMDPHT), EC 3.1.3.-
   5-Amino-6-(5'-phosphoribitylamino)uracil + H2O -> 4-(1-D-Ribitylamino)-5-aminouracil + Phosphate  (cytosol)

85. GTP diphosphokinase (GTPDPK), EC 2.7.6.5
   ATP + GTP -> AMP + Guanosine 3'-diphosphate 5'-triphosphate + H+  (cytosol)
   Genes: WP_029460927.1

86. Guanosine 3'-diphosphate 5'-triphosphate 3'-diphosphatase (GDPTPDP), EC 3.1.7.2
   Guanosine 3'-diphosphate 5'-triphosphate + H2O -> GTP + Diphosphate  (cytosol)
   Genes: WP_029457494.1

87. Hydroxymethylpyrimidine kinase (ATP) (HMPK1), EC 2.7.1.49
   4-Amino-5-hydroxymethyl-2-methylpyrimidine + ATP -> 4-Amino-2-methyl-5-phosphomethylpyrimidine + ADP + H+  (cytosol)
   Genes: WP_029458283.1

88. Lipoyl(octanoyl) transferase (LIPOCT)
   H+ + Octanoyl-ACP (n-C8:0ACP) -> Acyl carrier protein + Octanoate (protein bound)  (cytosol)
   Genes: WP_029459507.1

89. 3-methyl-2-oxobutanoate hydroxymethyltransferase (MOHMT), EC 2.1.2.11
   3-Methyl-2-oxobutanoate + H2O + 5,10-Methylenetetrahydrofolate -> 2-Dehydropantoate + 5,6,7,8-Tetrahydrofolate  (cytosol)
   Genes: WP_029458740.1

90. 2-dehydropantoate 2-reductase (DPR), EC 1.1.1.169
   2-Dehydropantoate + H+ + NADPH -> NADP+ + (R)-Pantoate  (cytosol)
   Genes: WP_029458954.1

91. Pantothenate synthase (PANTS), EC 6.3.2.1
   Beta-Alanine + ATP + (R)-Pantoate -> AMP + H+ + (R)-Pantothenate + Diphosphate  (cytosol)
   Genes: WP_029457201.1

92. Pantothenate kinase (PNTK), EC 2.7.1.33
   ATP + (R)-Pantothenate -> D-4'-Phosphopantothenate + ADP + H+  (cytosol)
   Genes: WP_029460324.1

93. Phosphopantothenate-cysteine ligase (PPNCL2), EC 6.3.2.5
   D-4'-Phosphopantothenate + CTP + L-Cysteine -> N-((R)-4-Phosphopantothenoyl)-L-cysteine + CMP + H+ + Diphosphate  (cytosol)
   Genes: WP_029457011.1

94. Phosphopantothenoylcysteine decarboxylase (PPCDC), EC 4.1.1.36
   N-((R)-4-Phosphopantothenoyl)-L-cysteine + H+ -> CO2 + Pantetheine 4'-phosphate  (cytosol)
   Genes: WP_029457011.1

95. Pantetheine-phosphate adenylyltransferase (PTPATi), EC 2.7.7.3
   ATP + H+ + Pantetheine 4'-phosphate -> Dephospho-CoA + Diphosphate  (cytosol)
   Genes: WP_029458942.1

96. Dephospho-CoA kinase (DPCOAK), EC 2.7.1.24
   ATP + Dephospho-CoA -> ADP + CoA + H+  (cytosol)

97. NAD diphosphatase (NADDP), EC 3.6.1.9
   H2O + NAD+ -> AMP + 2 H+ + NMN  (cytosol)
   Genes: WP_029459028.1 or WP_029459266.1

98. NAD kinase (NADK), EC 2.7.1.23
   ATP + NAD+ -> ADP + H+ + NADP+  (cytosol)
   Genes: WP_029458031.1

99. NAD synthase (nh3) (NADS1), EC 6.3.1.5
   ATP + Deamino-NAD+ + Ammonium -> AMP + H+ + NAD+ + Diphosphate  (cytosol)
   Genes: WP_029460999.1

100. Nmn hydrolysis (NMNR), EC 3.1.3.5
   H2O + NMN -> Phosphate + N Ribosylnicotinamide C11H15N2O5  (extracellular space)
   Genes: WP_029460081.1

101. Nicotinamidase (NNAM), EC 3.5.1.19
   H2O + Nicotinamide -> Nicotinate + Ammonium  (cytosol)
   Genes: WP_029457038.1 or WP_029460711.1

102. Naphthoate synthase (NPHS), EC 4.1.3.36
   O-Succinylbenzoyl-CoA -> CoA + 1,4-Dihydroxy-2-naphthoate  (cytosol)
   Genes: WP_029460316.1

103. Octanoate non-lipoylated apo domain ligase (OCTNLL)
   ATP + H+ + Octanoate (n-C8:0) -> AMP + Octanoate (protein bound) + Diphosphate  (cytosol)
   Genes: WP_029460135.1

104. Coproporphyrinogen oxidase (O2 required) (CPPPGO), EC 1.3.3.3
   Coproporphyrinogen III + 2 H+ + O2 -> 2 CO2 + 2 H2O + Protoporphyrinogen IX  (cytosol)
   Genes: WP_029457720.1

105. Protoporphyrinogen oxidase (aerobic) (PPPGO), EC 1.3.3.4
   1.5 O2 + Protoporphyrinogen IX -> 3 H2O + Protoporphyrin  (cytosol)
   Genes: WP_029460776.1

106. Glutamate-1-semialdehyde aminotransferase (G1SAT), EC 5.4.3.8
   L-Glutamate 1-semialdehyde <-> 5-Amino-4-oxopentanoate  (cytosol)
   Genes: WP_029456935.1 or WP_084158851.1

107. Porphobilinogen synthase (PPBNGS), EC 4.2.1.24
   2 5-Amino-4-oxopentanoate -> H+ + 2 H2O + Porphobilinogen  (cytosol)
   Genes: WP_029459997.1

108. Hydroxymethylbilane synthase (HMBS), EC 4.3.1.8
   H2O + 4 Porphobilinogen -> Hydroxymethylbilane + 4 Ammonium  (cytosol)
   Genes: WP_029459728.1

109. Uroporphyrinogen-III synthase (UPP3S), EC 4.2.1.75
   Hydroxymethylbilane -> H2O + Uroporphyrinogen III  (cytosol)
   Genes: WP_029456775.1

110. Uroporphyrinogen methyltransferase (UPP3MT), EC 2.1.1.107
   2 S-Adenosyl-L-methionine + Uroporphyrinogen III -> 2 S-Adenosyl-L-homocysteine + Dihydrosirohydrochlorin + H+  (cytosol)
   Genes: WP_029456775.1 or WP_029459338.1

111. Sirohydrochlorin dehydrogenase (NAD) (SHCHD2), EC 1.3.1.76
   Dihydrosirohydrochlorin + NAD+ -> H+ + NADH + Sirohydrochlorin  (cytosol)
   Genes: WP_029459338.1

112. Uroporphyrinogen decarboxylase (uroporphyrinogen III) (UPPDC1), EC 4.1.1.37
   4 H+ + Uroporphyrinogen III -> 4 CO2 + Coproporphyrinogen III  (cytosol)

113. Glutamyl-tRNA reductase (GLUTRR), EC 1.2.1.70
   L-Glutamyl-tRNA(Glu) + H+ + NADPH -> L-Glutamate 1-semialdehyde + NADP+ + TRNA (Glu)  (cytosol)
   Genes: WP_029459336.1

114. Glutamyl-tRNA synthetase (GLUTRS), EC 6.1.1.24
   ATP + L-Glutamate + TRNA (Glu) -> AMP + L-Glutamyl-tRNA(Glu) + Diphosphate  (cytosol)
   Genes: WP_029457249.1 or WP_029457508.1